MapMan bin: Coenzyme metabolism > tetrapyrrol biosynthesis > 5-aminolevulinic acid formation > glutamyl-tRNA reductase regulation > regulatory factor (GluTRBP)
Species: Petunia axillaris
Database: MapMan bin assignment (PLAZA 5.0)
Identifier: 7.12.1.3.2
Parent bin: Coenzyme metabolism > tetrapyrrol biosynthesis > 5-aminolevulinic acid formation > glutamyl-tRNA reductase regulation

Genes assigned to this bin (1):
- Peaxi162Scf00038g02533
